L-proline biosynthesis in Sporomusa termitida

Class: Amino-acid biosynthesis. Proteins placed by automatic annotation (unreviewed entries).

Sub-pathway: L-glutamate 5-semialdehyde from L-glutamate
Step 1 of 2: glutamate 5-kinase (EC 2.7.2.11). Genes: proB (SPTER_14560, A0A517DS10)
  L-glutamate + ATP = L-glutamyl 5-phosphate + ADP [RHEA:14877]
Step 2 of 2: glutamate-5-semialdehyde dehydrogenase (EC 1.2.1.41). Genes: proA (SPTER_14570, A0A517DS11)
  L-glutamate 5-semialdehyde + phosphate + NADP(+) = L-glutamyl 5-phosphate + NADPH + H(+) [RHEA:19541]

Sub-pathway: L-glutamate 5-semialdehyde from L-ornithine
Step 1 of 1: ornithine aminotransferase (EC 2.6.1.13). Genes: rocD_1 (SPTER_30580, A0A517DWB6), rocD_2 (SPTER_40880, A0A517DZ81)
  a 2-oxocarboxylate + L-ornithine = L-glutamate 5-semialdehyde + an L-alpha-amino acid [RHEA:13877]

Sub-pathway: L-proline from L-glutamate 5-semialdehyde
Step 1 of 1: pyrroline-5-carboxylate reductase (EC 1.5.1.2). Genes: proC (SPTER_20330, A0A517DTM0)
  L-proline + NAD(+) = (S)-1-pyrroline-5-carboxylate + NADH + 2 H(+) [RHEA:14105]
  L-proline + NADP(+) = (S)-1-pyrroline-5-carboxylate + NADPH + 2 H(+) [RHEA:14109]
